Pyridoxine 5'-phosphate biosynthesis in Enorma shizhengliae

Class: Cofactor biosynthesis. Proteins placed by automatic annotation (unreviewed entries).

Sub-pathway: pyridoxine 5'-phosphate from D-erythrose 4-phosphate
Step 3 of 5: phosphoserine transaminase (EC 2.6.1.52). Genes: serC (GJE22_02785, A0A7K0G959)
  4-(phosphooxy)-L-threonine + 2-oxoglutarate = (R)-3-hydroxy-2-oxo-4-phosphooxybutanoate + L-glutamate [RHEA:16573]
  O-phospho-L-serine + 2-oxoglutarate = 3-phosphooxypyruvate + L-glutamate [RHEA:14329]
